Pathway: Fatty acid biosynthesis - Leishmania martiniquensis
KEGG pathway lmat00061
Organism: Leishmania martiniquensis (Eukaryotes > Protists > Euglenozoa > Kinetoplasts)
Derived from the reference map by orthology, which does not show that the pathway is active here.
Class: Metabolism > Lipid metabolism

Reactions:
* Acetyl-[acyl-carrier protein] + Malonyl-[acyl-carrier protein] => Acetoacetyl-[acp]. Acetyl-[acyl-carrier protein] + Malonyl-[acyl-carrier protein] <=> Acetoacetyl-[acp] + CO2 + Acyl-carrier protein (R04355, EC 2.3.1.179). Catalysed by 3-oxoacyl-[acyl-carrier-protein] synthase II: LSCM1_02780 (92512867).
* Acetoacetyl-[acp] <=> (3R)-3-Hydroxybutanoyl-[acyl-carrier protein]. (3R)-3-Hydroxybutanoyl-[acyl-carrier protein] + NADP+ <=> Acetoacetyl-[acp] + NADPH + H+ (R04533, EC 1.1.1.100). Catalysed by 3-oxoacyl-[acyl-carrier protein] reductase: LSCM1_03601 (92513648).
* But-2-enoyl-[acyl-carrier protein] <=> Butyryl-[acp]. Butyryl-[acp] + NAD+ <=> But-2-enoyl-[acyl-carrier protein] + NADH + H+ (R04429, EC 1.3.1.9). Catalysed by enoyl-[acyl-carrier protein] reductase II: LSCM1_04731 (92514737).
* Butyryl-[acp] + Malonyl-[acyl-carrier protein] => 3-Oxohexanoyl-[acp]. Butyryl-[acp] + Malonyl-[acyl-carrier protein] <=> 3-Oxohexanoyl-[acp] + CO2 + Acyl-carrier protein (R04952, EC 2.3.1.179). Catalysed by 3-oxoacyl-[acyl-carrier-protein] synthase II: LSCM1_02780.
* 3-Oxohexanoyl-[acp] <=> (3R)-3-Hydroxyhexanoyl-[acyl-carrier protein]. (3R)-3-Hydroxyhexanoyl-[acyl-carrier protein] + NADP+ <=> 3-Oxohexanoyl-[acp] + NADPH + H+ (R04953, EC 1.1.1.100). Catalysed by 3-oxoacyl-[acyl-carrier protein] reductase: LSCM1_03601.
* trans-Hex-2-enoyl-[acp] <=> Hexanoyl-[acp]. Hexanoyl-[acp] + NAD+ <=> trans-Hex-2-enoyl-[acp] + NADH + H+ (R04955, EC 1.3.1.9). Catalysed by enoyl-[acyl-carrier protein] reductase II: LSCM1_04731.
* Hexanoyl-[acp] + Malonyl-[acyl-carrier protein] => 3-Oxooctanoyl-[acp]. Hexanoyl-[acp] + Malonyl-[acyl-carrier protein] <=> 3-Oxooctanoyl-[acp] + CO2 + Acyl-carrier protein (R04957, EC 2.3.1.179). Catalysed by 3-oxoacyl-[acyl-carrier-protein] synthase II: LSCM1_02780.
* 3-Oxooctanoyl-[acp] <=> (3R)-3-Hydroxyoctanoyl-[acyl-carrier protein]. (3R)-3-Hydroxyoctanoyl-[acyl-carrier protein] + NADP+ <=> 3-Oxooctanoyl-[acp] + NADPH + H+ (R04536, EC 1.1.1.100). Catalysed by 3-oxoacyl-[acyl-carrier protein] reductase: LSCM1_03601.
* trans-Oct-2-enoyl-[acp] <=> Octanoyl-[acp]. Octanoyl-[acp] + NAD+ <=> trans-Oct-2-enoyl-[acp] + NADH + H+ (R04958, EC 1.3.1.9). Catalysed by enoyl-[acyl-carrier protein] reductase II: LSCM1_04731.
* Octanoyl-[acp] + Malonyl-[acyl-carrier protein] => 3-Oxodecanoyl-[acp]. Octanoyl-[acp] + Malonyl-[acyl-carrier protein] <=> 3-Oxodecanoyl-[acp] + CO2 + Acyl-carrier protein (R04960, EC 2.3.1.179). Catalysed by 3-oxoacyl-[acyl-carrier-protein] synthase II: LSCM1_02780.
* 3-Oxodecanoyl-[acp] <=> (3R)-3-Hydroxydecanoyl-[acyl-carrier protein]. (3R)-3-Hydroxydecanoyl-[acyl-carrier protein] + NADP+ <=> 3-Oxodecanoyl-[acp] + NADPH (R04534, EC 1.1.1.100). Catalysed by 3-oxoacyl-[acyl-carrier protein] reductase: LSCM1_03601.
* trans-Dec-2-enoyl-[acp] <=> Decanoyl-[acp]. Decanoyl-[acp] + NAD+ <=> trans-Dec-2-enoyl-[acp] + NADH + H+ (R04961, EC 1.3.1.9). Catalysed by enoyl-[acyl-carrier protein] reductase II: LSCM1_04731.
* Decanoyl-[acp] + Malonyl-[acyl-carrier protein] => 3-Oxododecanoyl-[acp]. Decanoyl-[acp] + Malonyl-[acyl-carrier protein] <=> 3-Oxododecanoyl-[acp] + CO2 + Acyl-carrier protein (R04963, EC 2.3.1.179). Catalysed by 3-oxoacyl-[acyl-carrier-protein] synthase II: LSCM1_02780.
* 3-Oxododecanoyl-[acp] <=> (3R)-3-Hydroxydodecanoyl-[acyl-carrier protein]. (3R)-3-Hydroxydodecanoyl-[acyl-carrier protein] + NADP+ <=> 3-Oxododecanoyl-[acp] + NADPH + H+ (R04964, EC 1.1.1.100). Catalysed by 3-oxoacyl-[acyl-carrier protein] reductase: LSCM1_03601.
* trans-Dodec-2-enoyl-[acp] <=> Dodecanoyl-[acyl-carrier protein]. Dodecanoyl-[acyl-carrier protein] + NAD+ <=> trans-Dodec-2-enoyl-[acp] + NADH + H+ (R04724, EC 1.3.1.9). Catalysed by enoyl-[acyl-carrier protein] reductase II: LSCM1_04731.
* Dodecanoyl-[acyl-carrier protein] + Malonyl-[acyl-carrier protein] => 3-Oxotetradecanoyl-[acp]. Dodecanoyl-[acyl-carrier protein] + Malonyl-[acyl-carrier protein] <=> 3-Oxotetradecanoyl-[acp] + CO2 + Acyl-carrier protein (R04726, EC 2.3.1.179). Catalysed by 3-oxoacyl-[acyl-carrier-protein] synthase II: LSCM1_02780.
* 3-Oxotetradecanoyl-[acp] <=> (3R)-3-Hydroxytetradecanoyl-[acyl-carrier protein]. (3R)-3-Hydroxytetradecanoyl-[acyl-carrier protein] + NADP+ <=> 3-Oxotetradecanoyl-[acp] + NADPH + H+ (R04566, EC 1.1.1.100). Catalysed by 3-oxoacyl-[acyl-carrier protein] reductase: LSCM1_03601.
* trans-Tetradec-2-enoyl-[acp] <=> Tetradecanoyl-[acp]. Tetradecanoyl-[acp] + NAD+ <=> trans-Tetradec-2-enoyl-[acp] + NADH + H+ (R04966, EC 1.3.1.9). Catalysed by enoyl-[acyl-carrier protein] reductase II: LSCM1_04731.
* Tetradecanoyl-[acp] + Malonyl-[acyl-carrier protein] => 3-Oxohexadecanoyl-[acp]. Tetradecanoyl-[acp] + Malonyl-[acyl-carrier protein] <=> 3-Oxohexadecanoyl-[acp] + CO2 + Acyl-carrier protein (R04968, EC 2.3.1.179). Catalysed by 3-oxoacyl-[acyl-carrier-protein] synthase II: LSCM1_02780.
* 3-Oxohexadecanoyl-[acp] <=> (3R)-3-Hydroxypalmitoyl-[acyl-carrier protein]. (3R)-3-Hydroxypalmitoyl-[acyl-carrier protein] + NADP+ <=> 3-Oxohexadecanoyl-[acp] + NADPH + H+ (R04543, EC 1.1.1.100). Catalysed by 3-oxoacyl-[acyl-carrier protein] reductase: LSCM1_03601.
* trans-Hexadec-2-enoyl-[acp] <=> Hexadecanoyl-[acp]. Hexadecanoyl-[acp] + NAD+ <=> trans-Hexadec-2-enoyl-[acp] + NADH + H+ (R04969, EC 1.3.1.9). Catalysed by enoyl-[acyl-carrier protein] reductase II: LSCM1_04731.
* Acetyl-CoA <=> Malonyl-CoA. ATP + Acetyl-CoA + HCO3- <=> ADP + Orthophosphate + Malonyl-CoA (R00742, EC 6.4.1.2). Catalysed by acetyl-CoA carboxylase / biotin carboxylase 1: LSCM1_01612 (92511726).
* Hexadecanoic acid => Palmitoyl-CoA. ATP + Hexadecanoic acid + CoA <=> AMP + Palmitoyl-CoA + Diphosphate (R01280, EC 6.2.1.3). Catalysed by long-chain-fatty-acid---CoA ligase: LSCM1_05855 (92515804), LSCM1_08063 (92517918), LSCM1_08187 (92518037), LSCM1_08189 (92518039), LSCM1_08190 (92518040), LSCM1_08191 (92518041).
* Acyl-[acyl-carrier protein] + Malonyl-[acyl-carrier protein] => 3-Oxoacyl-[acyl-carrier protein]. Acyl-[acyl-carrier protein] + Malonyl-[acyl-carrier protein] <=> 3-Oxoacyl-[acyl-carrier protein] + CO2 + Acyl-carrier protein (R02768, EC 2.3.1.179). Catalysed by 3-oxoacyl-[acyl-carrier-protein] synthase II: LSCM1_02780.
* 3-Oxoacyl-[acyl-carrier protein] <=> (3R)-3-Hydroxyacyl-[acyl-carrier protein]. (3R)-3-Hydroxyacyl-[acyl-carrier protein] + NADP+ <=> 3-Oxoacyl-[acyl-carrier protein] + NADPH + H+ (R02767, EC 1.1.1.100). Catalysed by 3-oxoacyl-[acyl-carrier protein] reductase: LSCM1_03601.
* trans-2,3-Dehydroacyl-[acyl-carrier protein] <=> Acyl-[acyl-carrier protein]. Acyl-[acyl-carrier protein] + NAD+ <=> trans-2,3-Dehydroacyl-[acyl-carrier protein] + NADH + H+ (R01403, EC 1.3.1.9). Catalysed by enoyl-[acyl-carrier protein] reductase II: LSCM1_04731.
* Hexadecanoyl-[acp] + Malonyl-[acyl-carrier protein] => 3-Oxostearoyl-[acp]. Hexadecanoyl-[acp] + Malonyl-[acyl-carrier protein] <=> 3-Oxostearoyl-[acp] + Acyl-carrier protein + CO2 (R07762, EC 2.3.1.179). Catalysed by 3-oxoacyl-[acyl-carrier-protein] synthase II: LSCM1_02780.
* 3-Oxostearoyl-[acp] <=> (3R)-3-Hydroxyoctadecanoyl-[acyl-carrier protein]. 3-Oxostearoyl-[acp] + NADPH + H+ <=> (3R)-3-Hydroxyoctadecanoyl-[acyl-carrier protein] + NADP+ (R07763, EC 1.1.1.100). Catalysed by 3-oxoacyl-[acyl-carrier protein] reductase: LSCM1_03601.
* (2E)-Octadecenoyl-[acp] <=> Octadecanoyl-[acyl-carrier protein]. (2E)-Octadecenoyl-[acp] + NADH + H+ <=> Octadecanoyl-[acyl-carrier protein] + NAD+ (R07765, EC 1.3.1.9). Catalysed by enoyl-[acyl-carrier protein] reductase II: LSCM1_04731.
* Long-chain fatty acid => Long-chain acyl-CoA. ATP + Long-chain fatty acid + CoA <=> AMP + Diphosphate + Long-chain acyl-CoA (R00390, EC 6.2.1.3). Catalysed by long-chain-fatty-acid---CoA ligase: LSCM1_05855, LSCM1_08063, LSCM1_08187, LSCM1_08189, LSCM1_08190, LSCM1_08191.

Modules complete in this genome:
* beta-Oxidation, acyl-CoA synthesis (M00086)
